Organism: Lomentospora prolificans. Proteins placed by automatic annotation (unreviewed entries).

Sub-pathway: (4-hydroxyphenyl)pyruvate from prephenate (NADP(+) route)
Step 1 of 1: prephenate dehydrogenase (NADP(+)) (EC 1.3.1.13). Genes: jhhlp_000009 (A0A2N3NLF6)
  prephenate + NADP(+) = 3-(4-hydroxyphenyl)pyruvate + CO2 + NADPH [RHEA:21640]

Pathway: L-tyrosine biosynthesis (amino-acid biosynthesis) in Lomentospora prolificans.
